Pentose phosphate pathway in Desulfurococcaceae archaeon MEX13E-LK6-19

Genome GCA_029637525.1 (Crenarchaeota); 1 of 8 orthologous groups present.

- RpiA, Ribose 5-phosphate isomerase A (COG0120; EC 5.3.1.6): J4526_04065 (WFO76027.1, 232 aa)
Not found in this genome: Zwf (COG0364), Pgl (COG0363), Gnd (COG0362), Rpe (COG0036), RpiB (COG0698), TktA (COG0021), TalB (COG0176)
